9838 (GEMsforTrophicLevels): Sulfur metabolism
Organism: Camelus dromedarius
9 reactions and 10 genes.

- 3-sulfinoalanine + AKG + H+ → 3-sulfinylpyruvic acid + glutamate in the cytosol. HMR_3861 (EC 2.6.1.1), encoded by GOT1.
- 3-sulfinylpyruvic acid + H2O → H+ + pyruvate + sulfite in the cytosol. HMR_3851, no gene assigned.
- 3-sulfinylpyruvic acid + H2O → H+ + pyruvate + sulfite in the mitochondria. HMR_3866, no gene assigned.
- SAM + THF → 5-methyl-THF + SAH in the cytosol. Histamine N-Methyltransferase (EC 2.1.1.8), encoded by HNMT.
- H2O + PAPS → adenylyl sulfate + Pi in the cytosol. HMR_4187 (EC 3.1.3.7), encoded by BPNT1 or ENSCDRG00005020337. PMID 10224133.
- 2 H+ + 4 NADPH + PAPS → activated sulphur + 3 H2O + 4 NADP+ + PAP in the cytosol. HMR_4188, no gene assigned.
- H2O + PAP → AMP + Pi in the cytosol. HMR_4084 (EC 3.1.3.7), encoded by BPNT1 or ENSCDRG00005020337. PMID 10224133.
- dimethylglycine + H+ + SAH → SAM + sarcosine in the cytosol. S-Adenosyl-L-Methionine:Sarcosine N-Methyltransferase (EC 1.5.8.4), encoded by DMGDH or SARDH.
- SAM → activated methyl group + SAH in the cytosol. HMR_4842 (EC 1.2.1.5), encoded by ALDH3B1 or ENSCDRG00005009823 or ALDH3A1 or ALDH1A3.

Genes: GOT1, HNMT, BPNT1, ENSCDRG00005020337, DMGDH, SARDH, ALDH3B1, ENSCDRG00005009823, ALDH3A1, ALDH1A3